L-phenylalanine biosynthesis in Antricoccus suffuscus

Class: Amino-acid biosynthesis. Proteins placed by automatic annotation (unreviewed entries).

Sub-pathway: phenylpyruvate from prephenate
Step 1 of 1: prephenate dehydratase (EC 4.2.1.51). Genes: pheA (CLV47_10310, A0A2T1A2X7)
  prephenate + H(+) = 3-phenylpyruvate + CO2 + H2O [RHEA:21648]
